Organism: Metschnikowia bicuspidata. Proteins placed by automatic annotation (unreviewed entries).

Sub-pathway: protoheme from protoporphyrin-IX
Step 1 of 1: protoporphyrin ferrochelatase (EC 4.98.1.1). Genes: METBISCDRAFT_15562 (A0A4P9ZCX4)
  heme b + 2 H(+) = protoporphyrin IX + Fe(2+) [RHEA:22584]

Pathway: protoheme biosynthesis (porphyrin-containing compound metabolism) in Metschnikowia bicuspidata.
